One subsystem of AGORA2 Bacteroides faecis ERR1204043, a genome-scale metabolic model of Bacteroides faecis ERR1204043, version 2.01: 256 reactions (part 2 of 2).

reaction | equation | compartment | EC | gene rule | PMID
Indole transport via proton symport, reversible, periplasmatic | H+ [periplasm] + Indole [periplasm] ⇌ H+ [cytosol] + Indole [cytosol] | several | - | - | -
Inosine diffusion extracellular to periplasm | Inosine [extracellular space] ⇌ Inosine [periplasm] | several | - | - | -
Inosine Transport in via Proton Symport, Reversible, periplasmatic | H+ [periplasm] + Inosine [periplasm] ⇌ H+ [cytosol] + Inosine [cytosol] | several | - | - | -
Isobutyrate, 2-Methylpropanoate diffusion extracellular to periplasm | Isobutyrate, 2-Methylpropanoate [extracellular space] ⇌ Isobutyrate, 2-Methylpropanoate [periplasm] | several | - | - | -
Isobutyrate transport via proton symport, periplasmatic | H+ [periplasm] + Isobutyrate, 2-Methylpropanoate [periplasm] ⇌ H+ [cytosol] + Isobutyrate, 2-Methylpropanoate [cytosol] | several | - | - | -
Isocaproate diffusion extracellular to periplasm | Isocaproate [extracellular space] ⇌ Isocaproate [periplasm] | several | - | - | -
Isocaproate transport via proton symport, periplasmatic | H+ [periplasm] + Isocaproate [periplasm] ⇌ H+ [cytosol] + Isocaproate [cytosol] | several | - | - | -
Isovalerate, 3-Methylbutanoate diffusion extracellular to periplasm | Isovalerate, 3-Methylbutanoate [extracellular space] ⇌ Isovalerate, 3-Methylbutanoate [periplasm] | several | - | - | -
Isovalerate transport via proton symport, periplasmatic | H+ [periplasm] + Isovalerate, 3-Methylbutanoate [periplasm] ⇌ H+ [cytosol] + Isovalerate, 3-Methylbutanoate [cytosol] | several | - | - | -
D-lactate diffusion extracellular to periplasm | D-lactate [extracellular space] ⇌ D-lactate [periplasm] | several | - | - | -
D-Lactate Transport via Proton Symport, periplasmatic | H+ [periplasm] + D-lactate [periplasm] ⇌ H+ [cytosol] + D-lactate [cytosol] | several | - | - | -
L-lactate diffusion extracellular to periplasm | L-lactate [extracellular space] ⇌ L-lactate [periplasm] | several | - | - | -
L-Lactate Reversible Transport via Proton Symport, periplasmatic | H+ [periplasm] + L-lactate [periplasm] ⇌ H+ [cytosol] + L-lactate [cytosol] | several | - | - | -
Lactose diffusion extracellular to periplasm | Lactose [extracellular space] ⇌ Lactose [periplasm] | several | - | - | -
lactose transport via ABC system (import), periplasmatic | ATP [cytosol] + H2O [cytosol] + Lactose [periplasm] → ADP [cytosol] + H+ [cytosol] + Lactose [cytosol] + phosphate [cytosol] | several | - | - | -
L-leucine diffusion extracellular to periplasm | L-leucine [extracellular space] ⇌ L-leucine [periplasm] | several | - | - | -
L-leucine reversible transport via proton symport, periplasmatic | H+ [periplasm] + L-leucine [periplasm] ⇌ H+ [cytosol] + L-leucine [cytosol] | several | - | - | -
L-lysine diffusion extracellular to periplasm | L-lysine [extracellular space] ⇌ L-lysine [periplasm] | several | - | - | -
L-lysine transport out via proton antiport reversible, periplasmatic | H+ [periplasm] + L-lysine [cytosol] ⇌ H+ [cytosol] + L-lysine [periplasm] | several | - | - | -
Maltose diffusion extracellular to periplasm | Maltose [extracellular space] ⇌ Maltose [periplasm] | several | - | - | -
maltose transport via ABC system, periplasmatic | ATP [cytosol] + H2O [cytosol] + Maltose [periplasm] → ADP [cytosol] + H+ [cytosol] + Maltose [cytosol] + phosphate [cytosol] | several | 3.6.3.19 | - | -
mannotriose (beta-1,4) diffusion extracellular to periplasm | mannotriose (beta-1,4) [extracellular space] ⇌ mannotriose (beta-1,4) [periplasm] | several | - | - | -
mannotriose transport via ABC transporter, periplasmatic | ATP [cytosol] + H2O [cytosol] + mannotriose (beta-1,4) [periplasm] → ADP [cytosol] + H+ [cytosol] + mannotriose (beta-1,4) [cytosol] + phosphate [cytosol] | several | - | - | -
D-Mannose diffusion extracellular to periplasm | D-Mannose [extracellular space] ⇌ D-Mannose [periplasm] | several | - | - | -
mannose transport via ABC transporter, periplasmatic | ATP [cytosol] + H2O [cytosol] + D-Mannose [periplasm] → ADP [cytosol] + H+ [cytosol] + D-Mannose [cytosol] + phosphate [cytosol] | several | - | - | -
L-methionine diffusion extracellular to periplasm | L-methionine [extracellular space] ⇌ L-methionine [periplasm] | several | - | - | -
L-methionine reversible transport via proton symport, periplasmatic | H+ [periplasm] + L-methionine [periplasm] ⇌ H+ [cytosol] + L-methionine [cytosol] | several | - | - | -
magnesium diffusion extracellular to periplasm | magnesium [extracellular space] ⇌ magnesium [periplasm] | several | - | - | -
magnesium transport via ABC system, periplasmatic | ATP [cytosol] + H2O [cytosol] + magnesium [periplasm] → ADP [cytosol] + H+ [cytosol] + magnesium [cytosol] + phosphate [cytosol] | several | - | - | -
magnesium transport in/out via permease (no H+), periplasmatic | magnesium [cytosol] ⇌ magnesium [periplasm] | several | - | - | -
Menaquinone Secretion/ Uptake (Menaquinone 8), periplasmatic | Menaquinone 8 [cytosol] ⇌ Menaquinone 8 [periplasm] | several | - | - | -
Menaquinone 8 diffusion extracellular to periplasm | Menaquinone 8 [extracellular space] ⇌ Menaquinone 8 [periplasm] | several | - | - | -
Mn2+ diffusion extracellular to periplasm | Mn2+ [extracellular space] ⇌ Mn2+ [periplasm] | several | - | - | -
manganese transport in via proton symport, periplasmatic | H+ [periplasm] + Mn2+ [periplasm] → H+ [cytosol] + Mn2+ [cytosol] | several | - | - | -
Sodium diffusion extracellular to periplasm | Sodium [extracellular space] ⇌ Sodium [periplasm] | several | - | - | -
Nicotinic acid transport by proton symport reversible, periplasmatic | H+ [cytosol] + Nicotinate [cytosol] ⇌ H+ [periplasm] + Nicotinate [periplasm] | several | - | - | -
Nicotinate diffusion extracellular to periplasm | Nicotinate [extracellular space] ⇌ Nicotinate [periplasm] | several | - | - | -
Sodium Proton Antiporter (H:Na Is 1:1), periplasmatic | H+ [periplasm] + Sodium [cytosol] ⇌ H+ [cytosol] + Sodium [periplasm] | several | - | - | -
Nicotinamide transport by proton symport reversible, periplasmatic | H+ [cytosol] + Nicotinamide [cytosol] ⇌ H+ [periplasm] + Nicotinamide [periplasm] | several | - | - | -
Nicotinamide diffusion extracellular to periplasm | Nicotinamide [extracellular space] ⇌ Nicotinamide [periplasm] | several | - | - | -
Transport of Ammonium ion, periplasmatic | Ammonium [periplasm] ⇌ Ammonium [cytosol] | several | - | - | -
Ammonium diffusion extracellular to periplasm | Ammonium [extracellular space] ⇌ Ammonium [periplasm] | several | - | - | -
Nitrate diffusion extracellular to periplasm | Nitrate [extracellular space] ⇌ Nitrate [periplasm] | several | - | - | -
nitrate transport via ABC system, periplasmatic | ATP [cytosol] + H2O [cytosol] + Nitrate [periplasm] → ADP [cytosol] + H+ [cytosol] + Nitrate [cytosol] + phosphate [cytosol] | several | 3.6.3.26 | - | -
O2 transport in via diffusion, periplasmatic | O2 [periplasm] → O2 [cytosol] | several | - | - | -
O2 diffusion extracellular to periplasm | O2 [extracellular space] ⇌ O2 [periplasm] | several | - | - | -
octadecanoate (n-C18:0) diffusion extracellular to periplasm | octadecanoate (n-C18:0) [extracellular space] ⇌ octadecanoate (n-C18:0) [periplasm] | several | - | - | -
Octadecanoate transport via proton symport, periplasmatic | H+ [periplasm] + octadecanoate (n-C18:0) [periplasm] → H+ [cytosol] + octadecanoate (n-C18:0) [cytosol] | several | - | - | -
Ornithine diffusion extracellular to periplasm | Ornithine [extracellular space] ⇌ Ornithine [periplasm] | several | - | - | -
orntithine reversible transport in via proton symport, periplasmatic | H+ [periplasm] + Ornithine [periplasm] ⇌ H+ [cytosol] + Ornithine [cytosol] | several | - | - | -
Orotate Transporter, periplasmatic | H+ [periplasm] + Orotate [periplasm] → H+ [cytosol] + Orotate [cytosol] | several | - | - | -
Lead diffusion extracellular to periplasm | Lead [extracellular space] ⇌ Lead [periplasm] | several | - | - | -
Lead (Pb+2) ABC transporter, periplasmatic | ATP [cytosol] + H2O [cytosol] + Lead [cytosol] → ADP [cytosol] + H+ [cytosol] + Lead [periplasm] + phosphate [cytosol] | several | - | - | -
Protoheme diffusion extracellular to periplasm | Protoheme [extracellular space] ⇌ Protoheme [periplasm] | several | - | - | -
Heme transport via ABC system, periplasmatic | ATP [cytosol] + H2O [cytosol] + Protoheme [periplasm] → ADP [cytosol] + H+ [cytosol] + Protoheme [cytosol] + phosphate [cytosol] | several | - | - | -
L-phenylalanine diffusion extracellular to periplasm | L-phenylalanine [extracellular space] ⇌ L-phenylalanine [periplasm] | several | - | - | -
L-phenylalanine reversible transport via proton symport, periplasmatic | H+ [periplasm] + L-phenylalanine [periplasm] ⇌ H+ [cytosol] + L-phenylalanine [cytosol] | several | - | - | -
phosphate transport via ABC system, periplasmatic | ATP [cytosol] + H2O [cytosol] + phosphate [periplasm] → ADP [cytosol] + H+ [cytosol] + 2 phosphate [cytosol] | several | - | - | -
PIt6b irreversible, periplasmatic | H+ [periplasm] + phosphate [periplasm] → H+ [cytosol] + phosphate [cytosol] | several | - | - | -
PIt7ir, periplasmatic | 3 Sodium [periplasm] + phosphate [periplasm] → 3 Sodium [cytosol] + phosphate [cytosol] | several | - | - | -
hydrogenphosphate diffusion extracellular to periplasm | phosphate [extracellular space] ⇌ phosphate [periplasm] | several | - | - | -
(R)-Pantothenate diffusion extracellular to periplasm | (R)-Pantothenate [extracellular space] ⇌ (R)-Pantothenate [periplasm] | several | - | - | -
Pantothenate transport via ECF transporter, periplasmatic | ATP [cytosol] + H2O [cytosol] + (R)-Pantothenate [periplasm] → ADP [cytosol] + H+ [cytosol] + phosphate [cytosol] + (R)-Pantothenate [cytosol] | several | - | - | -
Propionate transport via proton symport reversible, periplasmatic | H+ [cytosol] + Propionate [cytosol] ⇌ H+ [periplasm] + Propionate [periplasm] | several | - | - | -
propionate diffusion extracellular to periplasm | Propionate [extracellular space] ⇌ Propionate [periplasm] | several | - | - | -
Diphosphate export via proton symport, periplasmatic | H+ [cytosol] + Diphosphate [cytosol] → H+ [periplasm] + Diphosphate [periplasm] | several | - | - | -
Diphosphate diffusion extracellular to periplasm | Diphosphate [extracellular space] ⇌ Diphosphate [periplasm] | several | - | - | -
L-proline diffusion extracellular to periplasm | L-proline [extracellular space] ⇌ L-proline [periplasm] | several | - | - | -
proline transporter, periplasmatic | Sodium [periplasm] + L-proline [periplasm] ⇌ Sodium [cytosol] + L-proline [cytosol] | several | - | - | -
Putrescine diffusion extracellular to periplasm | Putrescine [extracellular space] ⇌ Putrescine [periplasm] | several | - | - | -
Putrescine-ABC transport, periplasmatic | ATP [cytosol] + H2O [cytosol] + Putrescine [periplasm] → ADP [cytosol] + H+ [cytosol] + phosphate [cytosol] + Putrescine [cytosol] | several | 3.6.3.31 | - | -
Pyridoxamine diffusion extracellular to periplasm | Pyridoxamine [extracellular space] ⇌ Pyridoxamine [periplasm] | several | - | - | -
Pyridoxamine transport via ECF transporter, periplasmatic | ATP [cytosol] + H2O [cytosol] + Pyridoxamine [periplasm] → ADP [cytosol] + H+ [cytosol] + phosphate [cytosol] + Pyridoxamine [cytosol] | several | - | - | -
Pyridoxine diffusion extracellular to periplasm | Pyridoxine [extracellular space] ⇌ Pyridoxine [periplasm] | several | - | - | -
Pyridoxine transport via ECF transporter, periplasmatic | ATP [cytosol] + H2O [cytosol] + Pyridoxine [periplasm] → ADP [cytosol] + H+ [cytosol] + phosphate [cytosol] + Pyridoxine [cytosol] | several | - | - | -
Pyridoxal diffusion extracellular to periplasm | Pyridoxal [extracellular space] ⇌ Pyridoxal [periplasm] | several | - | - | -
Pyridoxal transport via ECF transporter, periplasmatic | ATP [cytosol] + H2O [cytosol] + Pyridoxal [periplasm] → ADP [cytosol] + H+ [cytosol] + phosphate [cytosol] + Pyridoxal [cytosol] | several | - | - | -
pyruvate diffusion extracellular to periplasm | Pyruvate [extracellular space] ⇌ Pyruvate [periplasm] | several | - | - | -
Raffinose diffusion extracellular to periplasm | Raffinose [extracellular space] ⇌ Raffinose [periplasm] | several | - | - | -
raffinose transport via ABC system (import), periplasmatic | ATP [cytosol] + H2O [cytosol] + Raffinose [periplasm] → ADP [cytosol] + H+ [cytosol] + phosphate [cytosol] + Raffinose [cytosol] | several | - | - | -
Riboflavin diffusion extracellular to periplasm | Riboflavin [extracellular space] ⇌ Riboflavin [periplasm] | several | - | - | -
riboflavin transport in via proton symport reversible, periplasmatic | H+ [periplasm] + Riboflavin [periplasm] ⇌ H+ [cytosol] + Riboflavin [cytosol] | several | - | - | -
L-Rhamnose diffusion extracellular to periplasm | L-Rhamnose [extracellular space] ⇌ L-Rhamnose [periplasm] | several | - | - | -
L-rhamnose transport via proton symport, periplasmatic | H+ [periplasm] + L-Rhamnose [periplasm] ⇌ H+ [cytosol] + L-Rhamnose [cytosol] | several | - | - | -
L-serine diffusion extracellular to periplasm | L-serine [extracellular space] ⇌ L-serine [periplasm] | several | - | - | -
L-serine reversible transport via proton symport, periplasmatic | H+ [periplasm] + L-serine [periplasm] ⇌ H+ [cytosol] + L-serine [cytosol] | several | - | - | -
Siroheme diffusion extracellular to periplasm | Siroheme [extracellular space] ⇌ Siroheme [periplasm] | several | - | - | -
Siroheme transport via ABC system, periplasmatic | ATP [cytosol] + H2O [cytosol] + Siroheme [periplasm] → ADP [cytosol] + H+ [cytosol] + phosphate [cytosol] + Siroheme [cytosol] | several | - | - | -
sulfate diffusion extracellular to periplasm | sulfate [extracellular space] ⇌ sulfate [periplasm] | several | - | - | -
sulfate transport in via proton symport, periplasmatic | H+ [periplasm] + sulfate [periplasm] ⇌ H+ [cytosol] + sulfate [cytosol] | several | - | - | -
Spermidine diffusion extracellular to periplasm | Spermidine [extracellular space] ⇌ Spermidine [periplasm] | several | - | - | -
spermidine transport via ABC system, periplasmatic | ATP [cytosol] + H2O [cytosol] + Spermidine [periplasm] → ADP [cytosol] + H+ [cytosol] + phosphate [cytosol] + Spermidine [cytosol] | several | 3.6.3.31 | - | -
Stachyose diffusion extracellular to periplasm | Stachyose [extracellular space] ⇌ Stachyose [periplasm] | several | - | - | -
stachyose transport via ABC system (import), periplasmatic | ATP [cytosol] + H2O [cytosol] + Stachyose [periplasm] → ADP [cytosol] + H+ [cytosol] + phosphate [cytosol] + Stachyose [cytosol] | several | - | - | -
Succinate diffusion extracellular to periplasm | Succinate [extracellular space] ⇌ Succinate [periplasm] | several | - | - | -
succinate transport via proton symport, periplasmatic | H+ [periplasm] + Succinate [periplasm] ⇌ H+ [cytosol] + Succinate [cytosol] | several | - | - | -
Sucrose diffusion extracellular to periplasm | Sucrose [extracellular space] ⇌ Sucrose [periplasm] | several | - | - | -
sucrose transport in via proton symport, periplasmatic | H+ [periplasm] + Sucrose [periplasm] → H+ [cytosol] + Sucrose [cytosol] | several | - | - | -
Thiamin diffusion extracellular to periplasm | Thiamin [extracellular space] ⇌ Thiamin [periplasm] | several | - | - | -
thiamine transport via ABC system, periplasmatic | ATP [cytosol] + H2O [cytosol] + Thiamin [periplasm] → ADP [cytosol] + H+ [cytosol] + phosphate [cytosol] + Thiamin [cytosol] | several | - | - | -
L-threonine diffusion extracellular to periplasm | L-threonine [extracellular space] ⇌ L-threonine [periplasm] | several | - | - | -
L-threonine reversible transport via proton symport, periplasmatic | H+ [periplasm] + L-threonine [periplasm] ⇌ H+ [cytosol] + L-threonine [cytosol] | several | - | - | -
Thymidine diffusion extracellular to periplasm | Thymidine [extracellular space] ⇌ Thymidine [periplasm] | several | - | - | -
Thymidine Transport in via Proton Symport Reversible, periplasmatic | H+ [periplasm] + Thymidine [periplasm] ⇌ H+ [cytosol] + Thymidine [cytosol] | several | - | - | -
L-tryptophan diffusion extracellular to periplasm | L-tryptophan [extracellular space] ⇌ L-tryptophan [periplasm] | several | - | - | -
L-tryptophan reversible transport via proton symport, periplasmatic | H+ [periplasm] + L-tryptophan [periplasm] ⇌ H+ [cytosol] + L-tryptophan [cytosol] | several | - | - | -
thiosulfate(2-) diffusion extracellular to periplasm | thiosulfate(2-) [extracellular space] ⇌ thiosulfate(2-) [periplasm] | several | - | - | -
thiosulfate transport via ABC system, periplasmatic | ATP [cytosol] + H2O [cytosol] + thiosulfate(2-) [periplasm] → ADP [cytosol] + H+ [cytosol] + phosphate [cytosol] + thiosulfate(2-) [cytosol] | several | 3.6.3.25 | - | -
tetradecanoate (n-C14:0) diffusion extracellular to periplasm | tetradecanoate (n-C14:0) [extracellular space] ⇌ tetradecanoate (n-C14:0) [periplasm] | several | - | - | -
Tetradecanoate transport via proton symport, periplasmatic | H+ [periplasm] + tetradecanoate (n-C14:0) [periplasm] → H+ [cytosol] + tetradecanoate (n-C14:0) [cytosol] | several | - | - | -
L-tyrosine diffusion extracellular to periplasm | L-tyrosine [extracellular space] ⇌ L-tyrosine [periplasm] | several | - | - | -
L-tyrosine reversible transport via proton symport, periplasmatic | H+ [periplasm] + L-tyrosine [periplasm] ⇌ H+ [cytosol] + L-tyrosine [cytosol] | several | - | - | -
uracil diffusion extracellular to periplasm | uracil [extracellular space] ⇌ uracil [periplasm] | several | - | - | -
uracil transport in via proton symport, periplasmatic | H+ [periplasm] + uracil [periplasm] → H+ [cytosol] + uracil [cytosol] | several | - | - | -
Urea diffusion extracellular to periplasm | Urea [extracellular space] ⇌ Urea [periplasm] | several | - | - | -
Urea Transport via Facilitate Diffusion, periplasmatic | Urea [periplasm] ⇌ Urea [cytosol] | several | - | - | -
Uridine diffusion extracellular to periplasm | Uridine [extracellular space] ⇌ Uridine [periplasm] | several | - | - | -
Uridine Transport in via Proton Symport Reversible, periplasmatic | H+ [periplasm] + Uridine [periplasm] ⇌ H+ [cytosol] + Uridine [cytosol] | several | - | - | -
L-valine diffusion extracellular to periplasm | L-valine [extracellular space] ⇌ L-valine [periplasm] | several | - | - | -
L-valine reversible transport via proton symport, periplasmatic | H+ [periplasm] + L-valine [periplasm] ⇌ H+ [cytosol] + L-valine [cytosol] | several | - | - | -
Xanthine diffusion extracellular to periplasm | Xanthine [extracellular space] ⇌ Xanthine [periplasm] | several | - | - | -
xanthine transport in via proton symport, periplasmatic | H+ [periplasm] + Xanthine [periplasm] → H+ [cytosol] + Xanthine [cytosol] | several | - | - | -
aldehydo-D-xylose diffusion extracellular to periplasm | aldehydo-D-xylose [extracellular space] ⇌ aldehydo-D-xylose [periplasm] | several | - | - | -
D-xylose transport via ABC system, periplasmatic | ATP [cytosol] + H2O [cytosol] + aldehydo-D-xylose [periplasm] → ADP [cytosol] + H+ [cytosol] + phosphate [cytosol] + aldehydo-D-xylose [cytosol] | several | - | - | -
D-Xylose Reversible Transport, periplasmatic | aldehydo-D-xylose [periplasm] ⇌ aldehydo-D-xylose [cytosol] | several | - | - | -
Diffusion, periplasmatic | Pyridoxal 5-phosphate [periplasm] ⇌ Pyridoxal 5-phosphate [cytosol] | several | - | - | -

Subsystem: Transport, periplasmatic